L-proline biosynthesis in Nocardioides scoriae

Class: Amino-acid biosynthesis. Proteins placed by automatic annotation (unreviewed entries).

Sub-pathway: L-glutamate 5-semialdehyde from L-glutamate
Step 1 of 2: glutamate 5-kinase (EC 2.7.2.11). Genes: proB (SAMN04488570_0374, A0A1H1LWL7)
  L-glutamate + ATP = L-glutamyl 5-phosphate + ADP [RHEA:14877]
Step 2 of 2: glutamate-5-semialdehyde dehydrogenase (EC 1.2.1.41). Genes: proA (SAMN04488570_0376, A0A1H1LW77)
  L-glutamate 5-semialdehyde + phosphate + NADP(+) = L-glutamyl 5-phosphate + NADPH + H(+) [RHEA:19541]

Sub-pathway: L-proline from L-glutamate 5-semialdehyde
Step 1 of 1: pyrroline-5-carboxylate reductase (EC 1.5.1.2). Genes: proC (SAMN04488570_2340, A0A1H1TWR0)
  L-proline + NADP(+) = (S)-1-pyrroline-5-carboxylate + NADPH + 2 H(+) [RHEA:14109]
  L-proline + NAD(+) = (S)-1-pyrroline-5-carboxylate + NADH + 2 H(+) [RHEA:14105]
